CD274
Organism: Canis lupus familiaris

Ligands in cell-cell communication lists:
1. CD80: listed by ConnectomeDB2025; inferred from the human pair; PMID 37036990
2. PDCD1: listed by ConnectomeDB2025; inferred from the human pair; PMID 37389416